Organism: Rattus norvegicus
EC: 3.1.3.36

Function
Phosphatase that acts on various phosphoinositides, including phosphatidylinositol 4-phosphate, phosphatidylinositol (4,5)-bisphosphate and phosphatidylinositol (3,4,5)-trisphosphate (By similarity). Has a role in clathrin-mediated endocytosis (PubMed:9428629). Hydrolyzes PIP2 bound to actin regulatory proteins resulting in the rearrangement of actin filaments downstream of tyrosine kinase and ASH/GRB2 (By similarity).

Reactions catalysed
PIP(18:1(9Z)/16:0) + Water => PI(16:0/18:1(9Z)) + Phosphate
PIP2(16:0/18:1(9Z)) + Water => PIP(18:1(9Z)/16:0) + Phosphate
PIP3(16:0/18:1(9Z)) + Water => PIP2(16:0/18:1(9Z)) + Phosphate
PIP[4'](16:0/18:1(9Z)) + Water => PI(16:0/18:1(9Z)) + Phosphate
PIP2[4,5](16:0/18:1(9Z))  + Water => PIP[4'](16:0/18:1(9Z)) + Phosphate
PIP[5'](16:0/18:1(9Z)) + Water => PI(16:0/18:1(9Z)) + Phosphate

Enzyme or complex: Synaptojanin-1 (Synj1, UniProt Q810Z8)